# RNA biosynthesis > transcriptional regulation > Homeobox  transcription factor superfamily > transcription factor (NDX)

Organism: Triticum aestivum
Source: MapMan bin assignment (PLAZA 5.0)

Genes assigned to this bin (3):
- LOC123191202 (nodulin homeobox)
- LOC123055387 (nodulin homeobox)
- LOC123043025 (nodulin homeobox)

Identifier: 15.5.3.11
Parent bin: RNA biosynthesis > transcriptional regulation > Homeobox  transcription factor superfamily
